L-methionine biosynthesis via de novo pathway in Tissierella praeacuta DSM 18095

Class: Amino-acid biosynthesis. Proteins placed by automatic annotation (unreviewed entries).

Sub-pathway: L-homoserine from L-aspartate
Step 1 of 3: aspartate kinase (EC 2.7.2.4). Genes: SAMN02745784_00662 (A0A1M4TGA2), SAMN02745784_01803 (A0A1M4W901), SAMN02745784_02446 (A0A1M4XZB5)
  L-aspartate + ATP = 4-phospho-L-aspartate + ADP [RHEA:23776]
Step 2 of 3: aspartate-semialdehyde dehydrogenase (EC 1.2.1.11). Genes: asd (SAMN02745784_00836, A0A1M4TSP4)
  L-aspartate 4-semialdehyde + phosphate + NADP(+) = 4-phospho-L-aspartate + NADPH + H(+) [RHEA:24284]
Step 3 of 3: homoserine dehydrogenase (EC 1.1.1.3). Genes: SAMN02745784_00661 (A0A1M4TG74), SAMN02745784_01802 (A0A1M4W987)
  L-homoserine + NADP(+) = L-aspartate 4-semialdehyde + NADPH + H(+) [RHEA:15761]

Sub-pathway: O-acetyl-L-homoserine from L-homoserine
Step 1 of 1: homoserine O-acetyltransferase (EC 2.3.1.31). Genes: metAA (SAMN02745784_00660, A0A1M4TG58)
  L-homoserine + acetyl-CoA = O-acetyl-L-homoserine + CoA [RHEA:13701]
